Riboflavin metabolism - Staphylococcus aureus subsp. aureus Newman
KEGG pathway sae00740
Organism: Staphylococcus aureus subsp. aureus Newman (Prokaryotes > Bacteria > Bacilli > Staphylococcus)
Projected from a reference pathway through KEGG orthologs, so not all of it need apply to this organism.
Class: Metabolism > Metabolism of cofactors and vitamins

Riboflavin biosynthesis, plants and bacteria, GTP => riboflavin/FMN/FAD (module M00125, complete in this genome)
1. GTP => 2,5-Diamino-6-(5-phospho-D-ribosylamino)pyrimidin-4(3H)-one. GTP + 4 H2O <=> Formate + 2,5-Diamino-6-(5-phospho-D-ribosylamino)pyrimidin-4(3H)-one + 2 Orthophosphate (R00425, EC 3.5.4.25). Catalysed by 3,4-dihydroxy 2-butanone 4-phosphate synthase / GTP cyclohydrolase II: ribA (NWMN_1660).
2. 2,5-Diamino-6-(5-phospho-D-ribosylamino)pyrimidin-4(3H)-one => 5-Amino-6-(5'-phosphoribosylamino)uracil. 2,5-Diamino-6-(5-phospho-D-ribosylamino)pyrimidin-4(3H)-one + H2O <=> 5-Amino-6-(5'-phosphoribosylamino)uracil + Ammonia (R03459, EC 3.5.4.26). Catalysed by diaminohydroxyphosphoribosylaminopyrimidine deaminase / 5-amino-6-(5-phosphoribosylamino)uracil reductase: ribD (NWMN_1662).
3. 5-Amino-6-(5'-phosphoribosylamino)uracil => 5-Amino-6-(5'-phospho-D-ribitylamino)uracil. 5-Amino-6-(5'-phospho-D-ribitylamino)uracil + NADP+ <=> 5-Amino-6-(5'-phosphoribosylamino)uracil + NADPH + H+ (R03458, EC 1.1.1.193). Catalysed by diaminohydroxyphosphoribosylaminopyrimidine deaminase / 5-amino-6-(5-phosphoribosylamino)uracil reductase: ribD.
4. 5-Amino-6-(5'-phospho-D-ribitylamino)uracil => 5-Amino-6-(1-D-ribitylamino)uracil. 5-Amino-6-(5'-phospho-D-ribitylamino)uracil + H2O <=> 5-Amino-6-(1-D-ribitylamino)uracil + Orthophosphate (R07280, EC 3.1.3.104). Catalysed by 5-amino-6-(5-phospho-D-ribitylamino)uracil phosphatase: NWMN_0842.
5. New starting compound: D-Ribulose 5-phosphate => L-3,4-Dihydroxybutan-2-one 4-phosphate. D-Ribulose 5-phosphate <=> L-3,4-Dihydroxybutan-2-one 4-phosphate + Formate (R07281, EC 4.1.99.12). Catalysed by 3,4-dihydroxy 2-butanone 4-phosphate synthase / GTP cyclohydrolase II: ribA.
6. 5-Amino-6-(1-D-ribitylamino)uracil + L-3,4-Dihydroxybutan-2-one 4-phosphate => 6,7-Dimethyl-8-(D-ribityl)lumazine. 5-Amino-6-(1-D-ribitylamino)uracil + L-3,4-Dihydroxybutan-2-one 4-phosphate <=> 6,7-Dimethyl-8-(D-ribityl)lumazine + 2 H2O + Orthophosphate (R04457, EC 2.5.1.78). Catalysed by 6,7-dimethyl-8-ribityllumazine synthase: ribH (NWMN_1659).
7. 6,7-Dimethyl-8-(D-ribityl)lumazine => Riboflavin. 2 6,7-Dimethyl-8-(D-ribityl)lumazine <=> Riboflavin + 5-Amino-6-(1-D-ribitylamino)uracil (R00066, EC 2.5.1.9). Catalysed by riboflavin synthase: ribB (NWMN_1661).
8. Riboflavin => FMN. ATP + Riboflavin <=> ADP + FMN (R00549, EC 2.7.1.26). Catalysed by riboflavin kinase / FMN adenylyltransferase: ribF (NWMN_1181).
9. FMN => FAD. ATP + FMN <=> Diphosphate + FAD (R00161, EC 2.7.7.2). Catalysed by riboflavin kinase / FMN adenylyltransferase: ribF.

Further reactions
  FMN => Reduced FMN. Reduced FMN + NADP+ <=> FMN + NADPH + H+ (R05706, EC 1.5.1.38). Catalysed by FMN reductase: NWMN_0332; FMN reductase (NADPH): NWMN_0373.
  Dimethylallyl diphosphate => Dimethylallyl phosphate. Dimethylallyl diphosphate + H2O <=> Dimethylallyl phosphate + Orthophosphate (R12896, EC 3.6.1.-). Catalysed by ADP-ribose diphosphatase: NWMN_1407.
  Prenol => Dimethylallyl phosphate. Prenol + ATP <=> Dimethylallyl phosphate + ADP (R12897, EC 2.7.1.-). Catalysed by hydroxyethylthiazole kinase: thiM (NWMN_1996).

Modules complete in this genome
  Riboflavin biosynthesis, plants and bacteria, GTP => riboflavin/FMN/FAD (M00125)
